Glyoxylate cycle in Flavobacterium defluvii

Class: Carbohydrate metabolism. Proteins placed by automatic annotation (unreviewed entries).

Sub-pathway: (S)-malate from isocitrate
Step 2 of 2: malate synthase (EC 2.3.3.9). Genes: SAMN05443663_101177 (A0A1M5ELT0)
  glyoxylate + acetyl-CoA + H2O = (S)-malate + CoA + H(+) [RHEA:18181]
